Methionine Metabolism in Fervidicola ferrireducens Y170
Subsystem of EMBL GEMs Fervidicola ferrireducens Y170, a genome-scale metabolic model of Fervidicola ferrireducens Y170. It holds 18 reactions and 12 genes.
The model file names no subsystems; reactions are grouped by the subsystem or pathway that their identifiers have in BiGG, VMH, KEGG or MetaCyc, so a group may be only a fragment of its pathway.

1. Homoserine O trans acetylase (HSERTA), EC 2.3.1.31
   Acetyl-CoA + L-Homoserine ⇌ Coenzyme A + O Acetyl L homoserine  (cytosol)
   Genes: WP_066352564.1 or WP_066352566.1

2. O acetylhomoserine  thiol  lyase (AHSERL2), EC 2.5.1.49
   Hydrogen sulfide + O Acetyl L homoserine → Acetate + H+ + L-Homocysteine  (cytosol)
   Genes: WP_066352566.1 or WP_066353047.1 or WP_066354383.1

3. Cystathionine beta synthase (CYSTS), EC 4.2.1.22
   L-Homocysteine + L-Serine → L-Cystathionine + H2O  (cytosol)
   Genes: WP_066353045.1

4. Cystathionine g lyase (CYSTGL), EC 4.4.1.1
   L-Cystathionine + H2O → 2-Oxobutanoate + L-Cysteine + Ammonium  (cytosol)
   Genes: WP_066353047.1

5. Metb1 (METB1), EC 2.5.1.48
   L-Cysteine + O Acetyl L homoserine → Acetate + L-Cystathionine + H+  (cytosol)
   Genes: WP_066353047.1 or WP_066354592.1

6. Cystathionine b-lyase (CYSTL), EC 4.4.1.8
   L-Cystathionine + H2O → L-Homocysteine + Ammonium + Pyruvate  (cytosol)
   Genes: WP_066353047.1

7. Methionine synthase (METS), EC 2.1.1.13
   5-Methyltetrahydrofolate + L-Homocysteine → H+ + L-Methionine + 5,6,7,8-Tetrahydrofolate  (cytosol)
   Genes: WP_066354742.1 or WP_083515067.1

8. Methionine adenosyltransferase (METAT), EC 2.5.1.6
   ATP + H2O + L-Methionine → S-Adenosyl-L-methionine + Phosphate + Diphosphate  (cytosol)
   Genes: WP_066351592.1

9. Cytosine 5 methyltransferase (CYTOM), EC 2.1.1.37
   S-Adenosyl-L-methionine + Cytosine ⇌ S-Adenosyl-L-homocysteine + H+ + 5-Methylcytosine  (cytosol)

10. S-adenosylhomocysteine nucleosidase (AHCYSNS), EC 3.2.2.9
   S-Adenosyl-L-homocysteine + H2O → Adenine + S-Ribosyl-L-homocysteine  (cytosol)
   Genes: WP_066355249.1

11. S-ribosylhomocysteine cleavage enzyme (RHCCE), EC 4.4.1.21
   S-Ribosyl-L-homocysteine → 4,5-dihydroxy-2,3-pentanedione + L-Homocysteine  (cytosol)
   Genes: WP_066353942.1

12. 4,5-dihydroxy-2,3-pentanedione cyclization (spontaneous) (DHPTDCs2)
   4,5-dihydroxy-2,3-pentanedione → (2R,4S)-2-methyl-2,4-dihydroxydihydrofuran-3-one  (cytosol)
   Genes: none (spontaneous)

13. (2R,4S)-2-methyl-2,3,3,4-tetrahydroxytetrahydrofuran synthesis (spontaneous) (MTHTHFSs)
   H2O + (2R,4S)-2-methyl-2,4-dihydroxydihydrofuran-3-one → (2R,4S)-2-methyl-2,3,3,4-tetrahydroxytetrahydrofuran  (cytosol)
   Genes: none (spontaneous)

14. Methionine g lyase (METGL), EC 4.4.1.11
   H2O + L-Methionine → 2-Oxobutanoate + Ammonium + Methanethiol  (cytosol)
   Genes: WP_066350720.1

15. O-succinylhomoserine lyase (L-cysteine) (SHSL1), EC 2.5.1.48
   L-Cysteine + O-Succinyl-L-homoserine → L-Cystathionine + H+ + Succinate  (cytosol)
   Genes: WP_066352566.1 or WP_066353047.1 or WP_066354592.1

16. Homoserine O-succinyltransferase (HSST), EC 2.3.1.46
   L-Homoserine + Succinyl-CoA → Coenzyme A + O-Succinyl-L-homoserine  (cytosol)

17. O-succinylhomoserine lyase (H2S) (SHSL2r), EC 2.5.1.48
   Hydrogen sulfide + O-Succinyl-L-homoserine → H+ + L-Homocysteine + Succinate  (cytosol)
   Genes: WP_066352566.1 or WP_066353047.1 or WP_066354592.1

18. O succinylhomoserine lyase  elimination   reversible (SHSL4r), EC 4.2.99.9
   H2O + O-Succinyl-L-homoserine → 2-Oxobutanoate + H+ + Ammonium + Succinate  (cytosol)
   Genes: WP_066353047.1 or WP_066354592.1

Genes: WP_066355249.1, WP_066352566.1, WP_066353047.1, WP_066354383.1, WP_066353045.1, WP_066352564.1, WP_066351592.1, WP_066354592.1, WP_066350720.1, WP_066354742.1, WP_083515067.1, WP_066353942.1